# Secondary metabolism > terpenoids > carotenoid biosynthesis > carotenes > phytoene synthase (PSY)

Organism: Zostera marina
Source: MapMan bin assignment (PLAZA 5.0)

Genes assigned to this bin (1):
- Zosma05g23240

Identifier: 9.1.6.1.1
Parent bin: Secondary metabolism > terpenoids > carotenoid biosynthesis > carotenes
